Mycobactin biosynthesis in Saccharothrix violaceirubra

Class: Siderophore biosynthesis. Proteins placed by automatic annotation (unreviewed entries).

Other members. Genes: F4559_001930 (A0A7W7T1J0)
